Organism: Neisseria animalis. Proteins placed by automatic annotation (unreviewed entries).

Other members. Genes: acpP (D0T90_03760, A0A5P3MQL6)

Pathway: KDO(2)-lipid A biosynthesis (glycolipid biosynthesis) in Neisseria animalis.
